Organism: Arabidopsis thaliana
Source: MapMan bin assignment (MapMan store resource 532)

Genes assigned to this bin (1):
- NCBP (Putative cap-binding protein)

MapMan bin: Protein biosynthesis > translation initiation > mRNA loading > RNA-cap-binding factor (4EHP)
Identifier: 17.3.2.6
Parent bin: Protein biosynthesis > translation initiation > mRNA loading
